Penicillin and cephalosporin biosynthesis - Muscardinus avellanarius (hazel dormouse)
KEGG pathway mave00311
Organism: Muscardinus avellanarius (hazel dormouse)
Derived from the reference map by orthology, which does not show that the pathway is active here.
Only part of this genome's gene assignments is listed here.
Class: Metabolism > Biosynthesis of other secondary metabolites

## Reactions
* Cephalosporin C => (7R)-7-(5-Carboxy-5-oxopentanoyl)aminocephalosporinate. Cephalosporin C + H2O + Oxygen <=> (7R)-7-(5-Carboxy-5-oxopentanoyl)aminocephalosporinate + Ammonia + Hydrogen peroxide (R07400, EC 1.4.3.3). Catalysed by D-amino-acid oxidase: DAO (308277896).
